Clusters of the STRING functional association network
Organism: Monodelphis domestica

Homeobox protein, antennapedia type, conserved site, and PBX, PBC domain: HOXA10, HOXA6, MEIS1, HOXD10, HOXD9, HOXD4, HOXB13, HOXB6, HOXB5, HOXB2, TSHZ3, PBX2, HOXB3, PBX1, HOXA7, HOXD3, HOXA9, HOXB7, MEIS2, HOXB4, PBX4, HOXC6, HOXD8
Homeobox protein, antennapedia type, conserved site, and PBX, PBC domain: HOXA10, HOXA6, MEIS1, HOXB13, HOXB6, HOXB5, TSHZ3, PBX2, HOXB3, PBX1, HOXA7, HOXA9, HOXB7, MEIS2, HOXB4, PBX4, HOXC6, HOXD8
Homeobox protein, antennapedia type, conserved site, and PBX, PBC domain: HOXA6, HOXB6, HOXB5, PBX2, HOXB3, PBX1, HOXB7, HOXB4, HOXC6, HOXD8
Homeobox protein, antennapedia type, and PBX, PBC domain: HOXB6, HOXB5, PBX1, HOXB7, HOXC6
N-terminal of Homeobox Meis and PKNOX1, and PBC domain: MEIS1, HOXB13, TSHZ3, MEIS2, PBX4
Homeobox protein Hox-A1/B1/D1, and PBX, PBC domain: HOXA1, HOXD1, PBX3, PKNOX1, HOXB1
Regulation of amacrine cell differentiation, and Iroquois-class homeodomain protein: IRX1, DLX1, DLX2, LHX6, IRX6
Homeobox protein MOX-1/MOX-2, and PAX family: PAX9, MEOX1, PAX6, PAX1, MEOX2
Mixed, incl. Embryonic nail plate morphogenesis, and Odontoblast differentiation: MSX1, MSX2, F7EAC0_MONDO, DLX3, LHX2
Mixed, incl. GCM motif protein, and Amacrine cell differentiation: PTF1A, GCM2, F6RKH2_MONDO, BARHL2, HOXB9, BARHL1, GLIS2, GCM1, FOXN1, FOXI3, PRSS16
Mixed, incl. Amacrine cell differentiation, and Nuclear body protein Sp110/Sp140/Sp140L-like: PTF1A, F6RKH2_MONDO, BARHL2, BARHL1, FOXN1, PRSS16
GCM motif protein, and Hox9, N-terminal activation domain: GCM2, HOXB9, GLIS2, GCM1, FOXI3
Mixed, incl. Domain first found  in the mice T locus (Brachyury) protein, and Drought induced 19 protein type, zinc-binding domain: EVX1, TWIST1, TBX19, SNAI3, FOXF1, LBX2, TBXT, FOXF2, BARX1, EVX2, ADTRP, OSR1, TBX6, RNF114, NKX2-6, MYCL, H9H7X8_MONDO, TWIST2, ZEB1, RIPPLY2, ENSMODP00000042419, HES7, ENSMODP00000044735, CCN1, ENSMODP00000049471, SNAI1, NKX3-2, ENSMODP00000052886, LNPK, ZEB2, LOC100027676
Mixed, incl. Domain first found  in the mice T locus (Brachyury) protein, and Drought induced 19 protein type, zinc-binding domain: EVX1, TWIST1, TBX19, SNAI3, LBX2, TBXT, EVX2, NKX2-6, MYCL, H9H7X8_MONDO, TWIST2, ZEB1, ENSMODP00000042419, ENSMODP00000044735, ENSMODP00000049471, SNAI1, ENSMODP00000052886, LNPK, ZEB2, LOC100027676
Domain first found  in the mice T locus (Brachyury) protein, and Myc amino-terminal region: TBX19, SNAI3, TBXT, MYCL, H9H7X8_MONDO, ENSMODP00000042419, ENSMODP00000044735, ENSMODP00000049471, SNAI1, ENSMODP00000052886, LOC100027676
Transcription factor, Brachyury, and Regulation of vitamin D biosynthetic process: TBX19, SNAI3, TBXT, H9H7X8_MONDO, SNAI1
Drought induced 19 protein type, zinc-binding domain, and Spinal cord interneuron axon guidance: EVX1, TWIST1, TWIST2, ZEB1, ZEB2
Mixed, incl. Mesangial cell development, and IGFBP-related, CNN: OSR1, TBX6, RIPPLY2, HES7, CCN1
Mixed, incl. GS homeobox 1/2, and DMRT5/1, DMB domain: DMRTA2, ZBTB49, MSC, TSHZ1, HES6, GSX2
Mixed, incl. EYA domain, and Homeobox protein SIX1, N-terminal SD domain: DACH1, SIX2, IL1RAPL2, F6ZYM0_MONDO, SIX4, LOC100022865, EYA3, EYA2, SIX5, DACH2, EYA1, AFF2
Homeobox protein SIX1, N-terminal SD domain, and EYA domain: SIX2, SIX4, EYA2, SIX5, EYA1
Ligand binding domain of hormone receptors, and PAS domain: PPARGC1A, EPAS1, FBXL3, RXRG, NPAS2, RORB, RORC, LOC100018507, BHLHE40, LOC100009985, NR1I3, PASD1, PPARG, PPARA, NCOA2, PER1, EGLN2, HIF1A, EGLN1, NPAS1, ESR2, F7CKG2_MONDO, FOXA1, NR5A2, RXRA, PPARD, RXRB, NR0B2, HLF, NR1D2, RARB, KDM8, NCOA3, BHLHE41, ESR1, CRABP2, NR1I2, POPC1, CSNK1E, ARNT2, NR6A1, CRY2, NR1H3, CLOCK, NRIP1, NCOA1, CARM1, EP300, NFIL3, PER3, RORA, THRB, LOC100017350, LOC100023660, ARNTL, PAX8, CSNK1D, EGLN3, NPAS3, CRY1
Ligand binding domain of hormone receptors, and PAS fold: PPARGC1A, EPAS1, RXRG, LOC100009985, NR1I3, PPARG, PPARA, NCOA2, EGLN2, HIF1A, EGLN1, NPAS1, ESR2, FOXA1, NR5A2, RXRA, PPARD, RXRB, NR0B2, NR1D2, RARB, KDM8, NCOA3, ESR1, CRABP2, NR1I2, ARNT2, NR1H3, NCOA1, CARM1, EP300, THRB, LOC100017350, LOC100023660, PAX8, EGLN3, NPAS3
Ligand binding domain of hormone receptors, and Nuclear receptor coactivator: PPARGC1A, RXRG, LOC100009985, NR1I3, PPARG, PPARA, NCOA2, ESR2, FOXA1, NR5A2, RXRA, PPARD, RXRB, NR0B2, NR1D2, RARB, NCOA3, ESR1, CRABP2, NR1I2, NR1H3, NCOA1, CARM1, LOC100017350, LOC100023660, PAX8
c4 zinc finger in nuclear hormone receptors, and Nuclear receptor coactivator: PPARGC1A, RXRG, LOC100009985, NR1I3, PPARG, PPARA, NCOA2, ESR2, FOXA1, RXRA, PPARD, RXRB, NR1D2, NCOA3, ESR1, NR1I2, NR1H3, NCOA1, CARM1, LOC100017350, PAX8
Mixed, incl. Nuclear receptor coactivator, and Nuclear estrogen receptor activity: LOC100009985, NR1I3, NCOA2, ESR2, FOXA1, RXRA, NR1D2, NCOA3, ESR1, NR1I2, NCOA1, CARM1, LOC100017350
Nuclear receptor coactivator, and Nuclear estrogen receptor activity: NCOA2, ESR2, NCOA3, ESR1, NCOA1
Mixed, incl. Liver X receptor, and Nuclear/hormone receptor activator site AF-1: LOC100009985, NR1I3, RXRA, NR1D2, NR1I2
Nuclear/hormone receptor activator site AF-1, and Negative regulation of cholesterol storage: RXRG, PPARG, RXRB, NR1H3, PAX8
Regulation of gene expression by Hypoxia-inducible Factor, and Prolyl 4-hydroxylase alpha subunit, Fe(2+) 2OG dioxygenase domain: EPAS1, EGLN2, HIF1A, EGLN1, NPAS1, ARNT2, EP300, THRB, EGLN3
Hypoxia-inducible factor-1, and KIX domain: EPAS1, HIF1A, ARNT2, EP300, THRB
Prolyl 4-hydroxylase alpha subunit, Fe(2+) 2OG dioxygenase domain, and PAS fold: EGLN2, EGLN1, NPAS1, EPAS1, EGLN3
Circadian rhythm, and DNA photolyase: FBXL3, NPAS2, RORB, RORC, LOC100018507, BHLHE40, PASD1, PER1, F7CKG2_MONDO, BHLHE41, POPC1, CSNK1E, CRY2, CLOCK, NRIP1, NFIL3, PER3, RORA, ARNTL, CSNK1D, CRY1
Circadian rhythm, and DNA photolyase: FBXL3, NPAS2, BHLHE40, PASD1, PER1, F7CKG2_MONDO, BHLHE41, POPC1, CSNK1E, CRY2, CLOCK, NFIL3, PER3, ARNTL, CSNK1D, CRY1
Mixed, incl. CLOCK-BMAL transcription complex, and Cryptochrome/DNA photolyase class 1: FBXL3, NPAS2, PASD1, PER1, CSNK1E, CRY2, CLOCK, PER3, ARNTL, CSNK1D, CRY1
CLOCK-BMAL transcription complex: NPAS2, PASD1, CLOCK, ARNTL, CRY1
Nuclear receptor ROR: RORB, RORC, LOC100018507, NRIP1, RORA
Mixed, incl. Suppression of viral release by host, and TauD/TfdA-like domain: TRIM41, TRIM66, BBOX1, TRIM8, TRIM14, TRIM35, TRIM9, TRAT1, TRIM11, TRIM32
Aryl hydrocarbon receptor complex: AIPL1, ARNT, LOC100011653, LOC103093117, AIP, AHR
Suppression of viral release by host, and B-Box C-terminal domain: TRIM66, TRIM8, TRIM35, TRIM11, TRIM32
